L-methionine biosynthesis via salvage pathway in Marinomonas fungiae

Class: Amino-acid biosynthesis. Proteins placed by automatic annotation (unreviewed entries).

Sub-pathway: S-methyl-5-thio-alpha-D-ribose 1-phosphate from S-methyl-5'-thioadenosine (hydrolase route)
Step 1 of 2: adenosylhomocysteine nucleosidase (EC 3.2.2.9); methylthioadenosine nucleosidase (EC 3.2.2.16). Genes: mtnN (Ga0061065_11563, A0A0K6ISS5)
  S-methyl-5'-thioadenosine + H2O = 5-(methylsulfanyl)-D-ribose + adenine [RHEA:13617]
  5'-deoxyadenosine + H2O = 5-deoxy-D-ribose + adenine [RHEA:29859]
  S-adenosyl-L-homocysteine + H2O = S-(5-deoxy-D-ribos-5-yl)-L-homocysteine + adenine [RHEA:17805]
